Peroxisomal fatty acid beta-oxidation in Candidozyma duobushaemuli

Class: Lipid metabolism. Proteins placed by automatic annotation (unreviewed entries).

Member: acyl-CoA oxidase (EC 1.3.3.6). Genes: CXQ87_001887 (A0A2V1A6R3), CXQ87_000189 (A0A2V1AHS7), CXQ87_000188 (A0A2V1AI59)
  a 2,3-saturated acyl-CoA + O2 = a (2E)-enoyl-CoA + H2O2 [RHEA:38959]
